A KEGG organism pathway
Organism: Anaerostipes hadrus (Prokaryotes > Bacteria > Clostridia > Anaerostipes)
Projected from a reference pathway through KEGG orthologs, so not all of it need apply to this organism.

## Reaction sequence 1
(1) Acetyl-CoA <=> Acetyl phosphate. Acetyl-CoA + Orthophosphate <=> CoA + Acetyl phosphate (R00230, EC 2.3.1.8). Catalysed by phosphate acetyltransferase: CL2_07950.
(2) Acetyl phosphate <=> Acetate. ATP + Acetate <=> ADP + Acetyl phosphate (R00315, EC 2.7.2.1). Catalysed by acetate kinase: CL2_07940.

## Compounds on the reference map, across all species
Pyruvate; Acetyl-CoA; L-Glutamate; 2-Oxoglutarate; Acetate; L-Alanine; Acetaldehyde; Sulfite; L-Cysteine; Acetyl phosphate; Taurine; L-Cysteate; Hypotaurine; Sulfoacetaldehyde; 3-Sulfino-L-alanine; Cysteamine; Taurocyamine; N-Phosphotaurocyamine; Taurocholate; 2-Hydroxyethanesulfonate; 5-L-Glutamyl-taurine; Aminoacetaldehyde; Sulfoacetate; Sulfoacetyl-CoA

This pathway is Taurine and hypotaurine metabolism - Anaerostipes hadrus.
KEGG pathway bprl00430
Class: Metabolism > Metabolism of other amino acids

## Modules complete in this genome
  Phosphate acetyltransferase-acetate kinase pathway, acetyl-CoA => acetate (M00579)

## Related pathways
  Cysteine and methionine metabolism; Glutathione metabolism; Pyruvate metabolism; Sulfur metabolism
